Organism: Metarhizium brunneum. Proteins placed by automatic annotation (unreviewed entries).

Sub-pathway: acetyl-CoA from acetate
Step 1 of 2: acetate kinase (EC 2.7.2.1). Genes: G6M90_00g109250 (A0A7D5V4Z4)
  acetate + ATP = acetyl phosphate + ADP [RHEA:11352]

Pathway: acetyl-CoA biosynthesis (metabolic intermediate biosynthesis) in Metarhizium brunneum.
